Organism: Vitreimonas silvestris. Proteins placed by automatic annotation (unreviewed entries).

Sub-pathway: (R)-pantoate from 3-methyl-2-oxobutanoate
Step 1 of 2: 3-methyl-2-oxobutanoate hydroxymethyltransferase (EC 2.1.2.11). Genes: panB (DSM104635_02350, A0A6I6MN53)
  (6R)-5,10-methylene-5,6,7,8-tetrahydrofolate + 3-methyl-2-oxobutanoate + H2O = 2-dehydropantoate + (6S)-5,6,7,8-tetrahydrofolate [RHEA:11824]

Sub-pathway: beta-alanine from L-aspartate
Step 1 of 1: aspartate 1-decarboxylase (EC 4.1.1.11). Genes: panD (DSM104635_03674, A0A6I6MYT8)
  L-aspartate + H(+) = beta-alanine + CO2 [RHEA:19497]

Sub-pathway: (R)-pantothenate from (R)-pantoate and beta-alanine
Step 1 of 1: pantoate--beta-alanine ligase (AMP-forming) (EC 6.3.2.1). Genes: panC (DSM104635_01431, A0A6I6MKS4)
  (R)-pantoate + beta-alanine + ATP = (R)-pantothenate + AMP + diphosphate + H(+) [RHEA:10912]

Pathway: (R)-pantothenate biosynthesis (cofactor biosynthesis) in Vitreimonas silvestris.
